Homologous recombination - Magnetovirga frankeli
KEGG pathway mfra03440
Organism: Magnetovirga frankeli (Prokaryotes > Bacteria > other Gammaproteobacteria > Magnetovirga)
Derived from the reference map by orthology, which does not show that the pathway is active here.
Only part of this genome's gene assignments is listed here.
Class: Genetic Information Processing > Replication and repair

Genes:
- pnp (D5125_10755): polyribonucleotide nucleotidyltransferase [K00962; EC 2.7.7.8]
- ruvC (D5125_00785): crossover junction endodeoxyribonuclease RuvC [K01159; EC 3.1.21.10]
- dnaB (D5125_02165): replicative DNA helicase [K02314; EC 5.6.2.3]
- polA (D5125_08450): DNA polymerase I [K02335; EC 2.7.7.7]
- dnaE (D5125_15780): DNA polymerase III subunit alpha [K02337; EC 2.7.7.7]
- dnaX (D5125_01300): DNA polymerase III subunit gamma/tau [K02343; EC 2.7.7.7]
- ruvA (D5125_00790): Holliday junction branch migration protein RuvA [K03550]
- ruvB (D5125_00795): holliday junction DNA helicase RuvB [K03551; EC 5.6.2.4]
- recA (D5125_12220): recombination protein RecA [K03553]
- recD (D5125_08265): exodeoxyribonuclease V alpha subunit [K03581; EC 3.1.11.5]
- recB (D5125_08260): exodeoxyribonuclease V beta subunit [K03582; EC 3.1.11.5]
- recC (D5125_08255): exodeoxyribonuclease V gamma subunit [K03583; EC 3.1.11.5]
- recO (D5125_13950): DNA repair protein RecO (recombination protein O) [K03584]
- recF (D5125_07320): DNA replication and repair protein RecF [K03629]
- recN (D5125_00300): DNA repair protein RecN (Recombination protein N) [K03631]
- recQ (D5125_01525): ATP-dependent DNA helicase RecQ [K03654; EC 5.6.2.4]
- uvrD (D5125_08210): ATP-dependent DNA helicase UvrD/PcrA/SRS2 [K03657; EC 5.6.2.4]
- recJ (D5125_13505): single-stranded-DNA-specific exonuclease [K07462; EC 3.1.-.-]
